Organism: Anopheles quadriannulatus. Proteins placed by automatic annotation (unreviewed entries).

Member: protein xylosyltransferase (EC 2.4.2.26). Genes: AQUA011066 (A0A182XMH0), AQUA016424 (A0A1Y9J007)
  L-seryl-[protein] + UDP-alpha-D-xylose = 3-O-(beta-D-xylosyl)-L-seryl-[protein] + UDP + H(+) [RHEA:50192]

Pathway: chondroitin sulfate biosynthesis (glycan metabolism) in Anopheles quadriannulatus.
